Organism: Tarenaya hassleriana
Source: MapMan bin assignment (PLAZA 5.0)

Subunit alpha (2):
THA.LOC104818374, THA.LOC104819374

Subunit beta (2):
THA.LOC104804042, THA.LOC104820071

MapMan bin: Cellular respiration > tricarboxylic acid cycle > succinyl-CoA ligase heterodimer
Identifier: 2.3.5
Parent bin: Cellular respiration > tricarboxylic acid cycle
Child terms with annotated genes: Cellular respiration > tricarboxylic acid cycle > succinyl-CoA ligase heterodimer > subunit alpha (2); Cellular respiration > tricarboxylic acid cycle > succinyl-CoA ligase heterodimer > subunit beta (2)
